EMBL GEMs Thalassospira lucentensis MCCC 1A00383 DSM 14000: Arginine and proline metabolism
Organism: Thalassospira lucentensis MCCC 1A00383 DSM 14000
31 reactions and 34 genes.
The model file names no subsystems; reactions are grouped by the subsystem or pathway that their identifiers have in BiGG, VMH, KEGG or MetaCyc, so a group may be only a fragment of its pathway.

- N2-Acetyl-L-ornithine + H2O => Acetate + Ornithine in the cytosol. Acetylornithine deacetylase (EC 3.5.1.16), encoded by WP_022733950.1.
- Carbamoyl phosphate + Ornithine <=> L-Citrulline + H+ + Phosphate in the cytosol. Ornithine carbamoyltransferase (EC 2.1.3.3), encoded by WP_022733932.1.
- L-Aspartate + ATP + L-Citrulline => AMP + N(omega)-(L-Arginino)succinate + H+ + Diphosphate in the cytosol. Argininosuccinate synthase (EC 6.3.4.5), encoded by WP_022733943.1.
- N(omega)-(L-Arginino)succinate <=> L-Arginine + Fumarate in the cytosol. Argininosuccinate lyase (EC 4.3.2.1), encoded by WP_022730966.1.
- L-Arginine + Pyruvate <=> L-Alanine + 2-Oxoarginine in the cytosol. L Arginine pyruvate transaminase (EC 2.6.1.84), encoded by WP_022734004.1.
- H+ + 2-Oxoarginine => CO2 + 4-Guanidinobutanal in the cytosol. Oxoarginine decarboxylase (EC 4.1.1.75), no gene assigned.
- H2O + NAD+ + 4-Guanidinobutanal => 2 H+ + NADH + 4 Guanidinobutanoate in the cytosol. 4 Guanidinobutanoate (EC 1.2.1.54), encoded by WP_022732431.1.
- H2O + 4 Guanidinobutanoate => 4-Aminobutanoate + Urea in the cytosol. 4-Guanidinobutanoate amidinohydrolase (EC 3.5.3.7), encoded by WP_022731689.1.
- 4-Aminobutanoate + 2-Oxoglutarate => L-Glutamate + Succinic semialdehyde in the cytosol. 4-aminobutyrate transaminase (EC 2.6.1.19), encoded by WP_022730397.1 or WP_022732772.1 or WP_022733933.1.
- Acetyl-CoA + L-Glutamate => N-Acetyl-L-glutamate + CoA + H+ in the cytosol. N-acetylglutamate synthase (EC 2.3.1.1), encoded by WP_022730895.1.
- N-Acetyl-L-glutamate + ATP => N-Acetyl-L-glutamyl 5-phosphate + ADP in the cytosol. Acetylglutamate kinase (EC 2.7.2.8), encoded by WP_022734139.1.
- N-Acetyl-L-glutamate 5-semialdehyde + NADP+ + Phosphate <=> N-Acetyl-L-glutamyl 5-phosphate + H+ + NADPH in the cytosol. N-acetyl-g-glutamyl-phosphate reductase (EC 1.2.1.38), no gene assigned.
- N2-Acetyl-L-ornithine + 2-Oxoglutarate <=> N-Acetyl-L-glutamate 5-semialdehyde + L-Glutamate in the cytosol. Acetylornithine transaminase (EC 2.6.1.11), encoded by WP_022733933.1.
- N-Acetyl-L-glutamate 5-semialdehyde + H2O => Acetate + L-Glutamate 5-semialdehyde in the cytosol. N-acetylornithine deacetylase, encoded by WP_022733950.1.
- L-Glutamate 5-semialdehyde => 1-Pyrroline-5-carboxylate + H+ + H2O in the cytosol. L-glutamate 5-semialdehyde dehydratase (spontaneous), spontaneous (no gene).
- 1-Pyrroline-5-carboxylate + 2 H2O + NAD+ => L-Glutamate + H+ + NADH in the cytosol. 1-pyrroline-5-carboxylate dehydrogenase (EC 1.5.1.12), encoded by WP_022730299.1.
- ATP + L-Glutamate => ADP + L-Glutamate 5-phosphate in the cytosol. Glutamate 5-kinase (EC 2.7.2.11), encoded by WP_022731158.1.
- L-Glutamate 5-phosphate + H+ + NADPH => L-Glutamate 5-semialdehyde + NADP+ + Phosphate in the cytosol. Glutamate-5-semialdehyde dehydrogenase (EC 1.2.1.41), encoded by WP_022731618.1.
- 1-Pyrroline-5-carboxylate + 2 H+ + NADPH => NADP+ + L-Proline in the cytosol. Pyrroline-5-carboxylate reductase (EC 1.5.1.2), encoded by WP_022731240.1 or WP_022732684.1.
- FAD + L-Proline => 1-Pyrroline-5-carboxylate + FADH2 + H+ in the cytosol. Proline dehydrogenase (EC 1.5.99.8), encoded by WP_022730299.1.
- 1-Pyrroline-5-carboxylate + 2 H+ + NADH => NAD+ + L-Proline in the cytosol. Pyrroline-5-carboxylate reductase(nadh) (EC 1.5.99.8), encoded by WP_022732684.1.
- H2O + NAD+ + Succinic semialdehyde => 2 H+ + NADH + Succinate in the cytosol. Succinate-semialdehyde dehydrogenase (NAD) (EC 1.2.1.24), encoded by WP_022731520.1 or WP_022732298.1 or WP_022732483.1.
- H2O + NADP+ + Succinic semialdehyde => 2 H+ + NADPH + Succinate in the cytosol. Succinate-semialdehyde dehydrogenase (NADP) (EC 1.2.1.79), encoded by WP_022731520.1 or WP_022731928.1 or WP_022732298.1 or WP_022732483.1.
- Ornithine => Ammonium + L-Proline in the cytosol. Ornithine cyclodeaminase (EC 4.3.1.12), encoded by WP_022731378.1 or WP_022732462.1.
- H+ + Ornithine => CO2 + Putrescine in the cytosol. Ornithine Decarboxylase (EC 4.1.1.17), encoded by WP_022732158.1 or WP_022732296.1.
- 2-Oxoglutarate + Putrescine => 4-Aminobutanal + L-Glutamate in the cytosol. Putrescine Transaminase (EC 2.6.1.82), no gene assigned.
- 4-Aminobutanal + H2O + NAD+ => 4-Aminobutanoate + 2 H+ + NADH in the cytosol. Aminobutyraldehyde dehydrogenase (EC 1.2.1.3), encoded by WP_022731021.1.
- 2-Oxoglutarate + Ornithine => L-Glutamate + L-Glutamate 5-semialdehyde in the cytosol. Ornithine transaminase (EC 2.6.1.13), encoded by WP_022733933.1.
- Agmatine + H2O => Putrescine + Urea in the cytosol. Agmatinase (EC 3.5.3.11), encoded by WP_022732430.1.
- H2O + L-Prolinylglycine => Glycine + L-Proline in the cytosol. Aminopeptidase (pro-gly), encoded by WP_022730580.1 or WP_022732664.1 or WP_022733597.1 or WP_022734216.1.
- 2 ATP + L-Glutamine + H2O + Bicarbonate => 2 ADP + Carbamoyl phosphate + L-Glutamate + 2 H+ + Phosphate in the cytosol. Carbamoyl-phosphate synthase (glutamine-hydrolysing) (EC 6.3.5.5), encoded by WP_022731299.1 or WP_022731300.1 or (WP_022731299.1 and WP_022731300.1) or (WP_022731299.1 and WP_022734407.1).